C5-Branched dibasic acid metabolism - Rouxiella badensis subsp. acadiensis
KEGG pathway rbad00660
Organism: Rouxiella badensis subsp. acadiensis (Prokaryotes > Bacteria > Enterobacteria > Rouxiella)
Derived from the reference map by orthology, which does not show that the pathway is active here.
Class: Metabolism > Carbohydrate metabolism

## Isoleucine biosynthesis, pyruvate => 2-oxobutanoate (module M00535, partly present)
1. Pyruvate => (R)-2-Methylmalate. Reaction R07399. No gene is listed for this step.
2. (R)-2-Methylmalate <=> 2-Methylmaleate. (R)-2-Methylmalate <=> 2-Methylmaleate + H2O (R03896, EC 4.2.1.35). Catalysed by 3-isopropylmalate/(R)-2-methylmalate dehydratase large subunit: leuC (H2866_11075); 3-isopropylmalate/(R)-2-methylmalate dehydratase small subunit: leuD (H2866_11070).
3. 2-Methylmaleate <=> D-erythro-3-Methylmalate. 2-Methylmaleate + H2O <=> D-erythro-3-Methylmalate (R03898, EC 4.2.1.35). Catalysed by 3-isopropylmalate/(R)-2-methylmalate dehydratase large subunit: leuC; 3-isopropylmalate/(R)-2-methylmalate dehydratase small subunit: leuD.
4. D-erythro-3-Methylmalate <=> 2-Oxobutanoate. 2-Oxobutanoate + CO2 + NADH + H+ <=> D-erythro-3-Methylmalate + NAD+ (R00994, EC 1.1.1.85). Catalysed by 3-isopropylmalate dehydrogenase: leuB (H2866_11080).

## Further reactions
* Pyruvate => Parapyruvate. Parapyruvate <=> 2 Pyruvate (R00008, EC 4.1.3.17). Catalysed by 4-hydroxy-4-methyl-2-oxoglutarate aldolase: H2866_00170.
* Pyruvate => (S)-2-Acetolactate. (S)-2-Acetolactate + CO2 <=> 2 Pyruvate (R00226, EC 2.2.1.6). Catalysed by acetolactate synthase I/II/III large subunit: alsS (H2866_00145), H2866_08830, ilvI (H2866_11100); acetolactate synthase I/III small subunit: ilvN (H2866_11105); acetolactate synthase II small subunit: ilvM (H2866_08835).
* (S)-2-Acetolactate => (R)-Acetoin. (S)-2-Acetolactate <=> (R)-Acetoin + CO2 (R02948, EC 4.1.1.5). Catalysed by acetolactate decarboxylase: budA (H2866_00140).
* Itaconate <=> Itaconyl-CoA. ATP + Itaconate + CoA <=> ADP + Orthophosphate + Itaconyl-CoA (R02404, EC 6.2.1.5). Catalysed by succinyl-CoA synthetase alpha subunit: sucD (H2866_13550); succinyl-CoA synthetase beta subunit: sucC (H2866_13545).
